Selenocysteinyl-tRNA(Sec) biosynthesis in Candidatus Purcelliella pentastirinorum

Class: Aminoacyl-tRNA biosynthesis. Proteins placed by automatic annotation (unreviewed entries).

Sub-pathway: L-seryl-tRNA(Sec) from L-serine and tRNA(Sec)
Step 1 of 1: serine--tRNA ligase (EC 6.1.1.11). Genes: serS (C9I82_286, A0A346DZU6)
  tRNA(Ser) + L-serine + ATP = L-seryl-tRNA(Ser) + AMP + diphosphate + H(+) [RHEA:12292]
  tRNA(Sec) + L-serine + ATP = L-seryl-tRNA(Sec) + AMP + diphosphate + H(+) [RHEA:42580]
